Organism: Cardamine hirsuta
Source: MapMan bin assignment (PLAZA 5.0)

Genes assigned to this bin (1):
- CARHR193550

MapMan bin: Protein biosynthesis > mRNA quality control > NMD Nonsense-Mediated Decay > effector protein (SMG7)
Identifier: 17.3.2.6
Parent bin: Protein biosynthesis > mRNA quality control > NMD Nonsense-Mediated Decay
